AGORA2 Propionibacterium acidifaciens F0233: genome-scale metabolic model of Propionibacterium acidifaciens F0233 (version 2.01)
AGORA2 reconstructs the metabolism of human-associated microbes: drafts from KBase/ModelSEED refined with the DEMETER pipeline (Heinken et al. 2023, PMID 36658342).

The model has 1111 reactions, 1062 metabolites and 643 genes. Metabolites by compartment: cytoplasm 930, extracellular 132.
Reactions are grouped by the subsystem they have in other AGORA2 strains.

Subsystems (reactions, genes):
- Transport, extracellular: 145, 83
- Exchange/demand reaction: 141, 96
- Glycerophospholipid metabolism: 135, 21
- Fatty acid synthesis: 109, 28
- Cell wall biosynthesis: 47, 14
- Nucleotide interconversion: 33, 21
- Valine, leucine, and isoleucine metabolism: 30, 19
- Glycolysis/gluconeogenesis: 21, 25
- Vitamin B12 metabolism: 20, 13
- Pentose phosphate pathway: 20, 22
- Citric acid cycle: 18, 10
- Peptide metabolism: 18, 3
- Arginine and proline metabolism: 17, 16
- Ubiquinone and other terpenoid-quinone biosynthesis: 17, 6
- Glycine, serine, alanine, and threonine metabolism: 16, 15
- Folate metabolism: 15, 9
- NAD metabolism: 15, 14
- Methionine and cysteine metabolism: 14, 14
- Butanoate metabolism: 13, 4
- Pyruvate metabolism: 12, 16
- Vitamin B2 metabolism: 12, 8
- Terpenoid backbone biosynthesis: 12, 6
- Purine synthesis: 11, 12
- Respiration: 11, 27
- Fructose and mannose metabolism: 11, 12
- Inositol phosphate metabolism: 10, 11
- Histidine metabolism: 10, 10
- Lysine metabolism: 9, 4
- Starch and sucrose metabolism: 9, 7
- Pyrimidine synthesis: 9, 12
- Propanoate metabolism: 8, 13
- Pentose and glucuronate interconversions: 8, 9
- Tryptophan metabolism: 8, 5
- Fatty acid oxidation: 8, 11
- CoA synthesis: 8, 7
- Aminosugar metabolism: 8, 7
- Heme synthesis: 8, 7
- Alanine and aspartate metabolism: 7, 11
- Phenylalanine metabolism: 7, 10
- Galactose metabolism: 6, 11
- Thiamine metabolism: 6, 4
- Vitamin B6 metabolism: 5, 8
- Glutamate metabolism: 5, 5
- Urea cycle: 5, 3
- Glyoxylate and dicarboxylate metabolism: 5, 5
- Purine catabolism: 4, 8
- Nucleotide salvage pathway: 4, 4
- Sulfur metabolism: 4, 6
- Plant polysaccharide degradation: 4, 2
- Cholesterol metabolism: 3, 2
- Tyrosine metabolism: 3, 8
- Unassigned: 3, 3
- Glutathione metabolism: 2, 3
- Benzoate degradation: 2, 3
- Pyrimidine catabolism: 2, 2
- Ascorbate and aldarate metabolism: 2, 2
- ROS detoxification: 2, 3
- Carbon fixation pathways in prokaryotes: 1, 2
- Biotin metabolism: 1, 1
- Aminobenzoate degradation: 1, 1
- Lipopolysaccharide biosynthesis: 1, 1
- tRNA Charging: 1, 1
- Tetrahydrobiopterin metabolism: 1, 1
- Miscellaneous: 1, 0
- Squalene and cholesterol synthesis: 1, 0
- Nitrogen metabolism: 1, 1
- Oxidative phosphorylation: 1, 1
- Lipoate metabolism: 1, 1
- Nucleotide sugar metabolism: 1, 1
- Others: 1, 1
- Reactions with no subsystem: 1, 0